A KEGG organism pathway
Organism: Burkholderia vietnamiensis G4 (Prokaryotes > Bacteria > Betaproteobacteria > Burkholderia)
Genes are placed on KEGG's reference pathway by orthology. The organism may not use every step.

[Reactions]
- L-Methionine => S-Adenosyl-L-methionine. Orthophosphate + Diphosphate + S-Adenosyl-L-methionine <=> ATP + L-Methionine + H2O (R00177, EC 2.5.1.6). Catalysed by S-adenosylmethionine synthetase: Bcep1808_7266, Bcep1808_3166.
- cis-beta-D-Glucosyl-2-hydroxycinnamate => cis-2-Hydroxycinnamate. cis-beta-D-Glucosyl-2-hydroxycinnamate + H2O <=> cis-2-Hydroxycinnamate + D-Glucose (R04998, EC 3.2.1.21). Catalysed by beta-glucosidase: Bcep1808_4765.
- 3-Dehydroshikimate => 3,5-Dehydroshikimate. 3-Dehydroshikimate + NADP+ <=> 3,5-Dehydroshikimate + NADPH + H+ (R12885, EC 1.1.1.25). Catalysed by shikimate dehydrogenase: Bcep1808_0587, Bcep1808_4752.

The pathway described above: Biosynthesis of various plant secondary metabolites - Burkholderia vietnamiensis G4
KEGG pathway bvi00999
Class: Metabolism > Biosynthesis of other secondary metabolites
